NAD(+) biosynthesis in Hyunsoonleella flava

Class: Cofactor biosynthesis. Proteins placed by automatic annotation (unreviewed entries).

Sub-pathway: iminoaspartate from L-aspartate (oxidase route)
Step 1 of 1: L-aspartate oxidase (EC 1.4.3.16). Genes: nadB (EYD45_12710, A0A4Q9FHA1)
  L-aspartate + O2 = iminosuccinate + H2O2 [RHEA:25876]

Sub-pathway: quinolinate from L-kynurenine
Step 1 of 3: kynurenine 3-monooxygenase (EC 1.14.13.9). Genes: kmo (EYD45_04465, A0A4Q9FKT3)
  L-kynurenine + NADPH + O2 + H(+) = 3-hydroxy-L-kynurenine + NADP(+) + H2O [RHEA:20545]
Step 2 of 3: kynureninase (EC 3.7.1.3). Genes: kynU (EYD45_04475, A0A4Q9FGW2)
  L-kynurenine + H2O = anthranilate + L-alanine + H(+) [RHEA:16813]
  3-hydroxy-L-kynurenine + H2O = 3-hydroxyanthranilate + L-alanine + H(+) [RHEA:25143]
Step 3 of 3: 3-hydroxyanthranilate 3,4-dioxygenase (EC 1.13.11.6). Genes: nbaC (EYD45_04445, A0A4Q9FFG6)
  3-hydroxyanthranilate + O2 = (2Z,4Z)-2-amino-3-carboxymuconate 6-semialdehyde [RHEA:17953]

Sub-pathway: quinolinate from iminoaspartate
Step 1 of 1: quinolinate synthase (EC 2.5.1.72). Genes: nadA (EYD45_12705, A0A4Q9FEV2)
  iminosuccinate + dihydroxyacetone phosphate = quinolinate + phosphate + 2 H2O + H(+) [RHEA:25888]

Sub-pathway: nicotinate D-ribonucleotide from quinolinate
Step 1 of 1: nicotinate-nucleotide diphosphorylase (carboxylating) (EC 2.4.2.19). Genes: nadC (EYD45_14075, A0A4Q9FD96)
  nicotinate beta-D-ribonucleotide + CO2 + diphosphate = quinolinate + 5-phospho-alpha-D-ribose 1-diphosphate + 2 H(+) [RHEA:12733]

Sub-pathway: deamido-NAD(+) from nicotinate D-ribonucleotide
Step 1 of 1: nicotinate-nucleotide adenylyltransferase (EC 2.7.7.18). Genes: nadD (EYD45_09355, A0A4Q9FIZ8)
  nicotinate beta-D-ribonucleotide + ATP + H(+) = deamido-NAD(+) + diphosphate [RHEA:22860]

Sub-pathway: NAD(+) from deamido-NAD(+) (ammonia route)
Step 1 of 1: NAD(+) synthase (EC 6.3.1.5). Genes: nadE (EYD45_11305, A0A4Q9FCH8)
  deamido-NAD(+) + NH4(+) + ATP = AMP + diphosphate + NAD(+) + H(+) [RHEA:21188]
